Acetyl-CoA biosynthesis in Ruminiclostridium cellobioparum subsp. termitidis CT1112

Class: Metabolic intermediate biosynthesis. Proteins placed by automatic annotation (unreviewed entries).

Sub-pathway: acetyl-CoA from acetate
Step 1 of 2: acetate kinase (EC 2.7.2.1). Genes: ackA (CTER_4518, S0FMM9)
  acetate + ATP = acetyl phosphate + ADP [RHEA:11352]
